L-lysine biosynthesis via DAP pathway in Sorghum bicolor

Class: Amino-acid biosynthesis. Proteins placed by automatic annotation (unreviewed entries).

Sub-pathway: (S)-tetrahydrodipicolinate from L-aspartate
Step 1 of 4: aspartate kinase (EC 2.7.2.4). Genes: SORBI_3001G011700 (C5WSV9), SORBI_3003G412100 (C5XH02), SORBI_3002G111800 (A0A1B6QAJ5)
  L-aspartate + ATP = 4-phospho-L-aspartate + ADP [RHEA:23776]
Step 1 of 4: aspartate kinase (EC 2.7.2.4); homoserine dehydrogenase (EC 1.1.1.3). Genes: SORBI_3002G155100 (C5X893)
  L-aspartate + ATP = 4-phospho-L-aspartate + ADP [RHEA:23776]
  L-homoserine + NAD(+) = L-aspartate 4-semialdehyde + NADH + H(+) [RHEA:15757]
  L-homoserine + NADP(+) = L-aspartate 4-semialdehyde + NADPH + H(+) [RHEA:15761]
Step 2 of 4: aspartate-semialdehyde dehydrogenase (EC 1.2.1.11). Genes: SORBI_3001G081900 (C5X054)
  L-aspartate 4-semialdehyde + phosphate + NADP(+) = 4-phospho-L-aspartate + NADPH + H(+) [RHEA:24284]
Step 3 of 4: 4-hydroxy-tetrahydrodipicolinate synthase (EC 4.3.3.7). Genes: SORBI_3006G186600 (C5YEF4), SORBI_3010G216300 (C5Z796)
  L-aspartate 4-semialdehyde + pyruvate = (2S,4S)-4-hydroxy-2,3,4,5-tetrahydrodipicolinate + H2O + H(+) [RHEA:34171]

Sub-pathway: DL-2,6-diaminopimelate from LL-2,6-diaminopimelate
Step 1 of 1: diaminopimelate epimerase (EC 5.1.1.7). Genes: SORBI_3008G133500 (A0A1B6PDF1), SORBI_3008G133600 (A0A1B6PDG7)
  (2S,6S)-2,6-diaminopimelate = meso-2,6-diaminopimelate [RHEA:15393]
